Zymoseptoria_brevis_gca_000966595.ASM96659v1-M-810.5470989025257 (icakin/zt-temperature-prothioconazole), a genome-scale metabolic model of Zymoseptoria brevis: subsystems with one or two reactions
The model file names no subsystems; reactions are grouped by the subsystem or pathway that their identifiers have in BiGG, VMH, KEGG or MetaCyc, so a group may be only a fragment of its pathway.

ethylene glycol biosynthesis (engineered)
- glycolaldehyde + H+ + NADPH(4-) <-> ethylene glycol + NADP(3-) in the cytosol. ethylene glycol dehydrogenase (1.1.1.2), encoded by KJX93308 or KJY01894 or KJX97145.

superpathway of ergosterol biosynthesis I
- H+ + NADPH(4-) + zymosterone <-> NADP(3-) + zymosterol in the endoplasmic reticulum. (1.1.1.270), no gene assigned.
- 2 2-trans,6-trans-farnesyl diphosphate(3-) + H+ + NADPH(4-) -> NADP(3-) + 2 diphosphate(3-) + squalene in the endoplasmic reticulum. squalene synthase (2.5.1.21), encoded by KJX97799.

formaldehyde oxidation II (glutathione-dependent)
- S-(hydroxymethyl)glutathione(1-) + NADP(3-) <-> S-formylglutathionate(1-) + H+ + NADPH(4-) in the cytosol. S-(hydroxymethyl)glutathione:NADP+ oxidoreductase (1.1.1.284), encoded by KJX93596.

heterolactic fermentation
- 6-phosphonatooxy-D-gluconate + NAD(1-) -> CO2 + NADH(2-) + D-ribulose 5-phosphate in the cytosol. 6-phospho-D-gluconate:NAD+ 2-oxidoreductase (decarboxylating) (1.1.1.343), encoded by KJY01682 or KJX97514.

superpathway of branched chain amino acid biosynthesis
- (S)-2-acetolactate + NADPH(4-) -> (R)-2,3-dihydroxy-3-methylbutanoate + NADP(3-) in the mitochondrion. (R)-2.3-dihydroxy-3-methylbutanoate:NADP+ oxidoreductase (isomerizing) (1.1.1.86|1.1.1.383), encoded by KJX94381.

Linoleic acid metabolism
- (9Z,12Z)-linoleate + dioxygen + H+ -> 8(R)-HPODE in the cytosol. linoleate:oxygen (8R)-oxidoreductase (1.13.11.60), encoded by KJX94810.
- 8(R)-HPODE -> 5S,8R-DiHODE in the cytosol. (8R.9Z.12Z)-8-hydroperoxyoctadeca-9.12-dienoate hydroxymutase [(5S.8R.9Z.12Z)-5.8-dihydroxyoctadeca-9.12-dienoate-forming] (5.4.4.5), encoded by KJX94810.

Retinol metabolism
- beta-Carotene + dioxygen -> 2 All-trans-Retinal in the cytosol. beta-carotene:oxygen 15.15'-oxidoreductase (bond-cleaving) (1.13.11.63), no gene assigned.
- H2O + NAD(1-) + All-trans-Retinal -> 2 H+ + NADH(2-) + retinoate in the cytosol. retinal:NAD+ oxidoreductase (1.2.1.36), no gene assigned.

Ascorbate and aldarate metabolism
- myo-Inositol + dioxygen -> D-glucopyranuronate + H2O + H+ in the cytosol. myo-Inositol:oxygen oxidoreductase (1.13.99.1), encoded by KJX97530.

Naphthalene degradation
- salicylate + NADH(2-) + dioxygen + H+ -> 2,3-dihydroxybenzoate + NAD(1-) + H2O in the cytosol. salicylate.NADH:oxygen oxidoreductase (5-hydroxylating) (1.14.13.-), no gene assigned.

Dioxin degradation
- 2 H+ + NADH(2-) + dioxygen + salicylate -> Catechol + CO2 + H2O + NAD(1-) in the cytosol. salicylate.NADH:oxygen oxidoreductase (1-hydroxylating. decarboxylating) (1.14.13.1), encoded by KJX97935 or KJX99994 or KJY00658 or KJX94850.

pyruvate fermentation to acetate and lactate I
- coenzyme A(4-) + NAD(1-) + pyruvate -> acetyl-CoA(4-) + CO2 + NADH(2-) in the mitochondrion. pyruvate:NAD+ 2-oxidoreductase (CoA-acetylating) (1.2.4.1|1.8.1.4|2.3.1.12), encoded by KJX93945.

superpathway of cytosolic glycolysis (plants), pyruvate dehydrogenase and TCA cycle
- 2-oxoglutarate + coenzyme A(4-) + NAD(1-) -> CO2 + NADH(2-) + succinyl-CoA in the mitochondrion. 2-Oxoglutarate dehydrogenase complex (1.2.4.2|1.8.1.4|2.3.1.40.5) (EC 2.3.1.61), encoded by KJX92554.

guaiacol biosynthesis
- S-adenosyl-L-methionine zwitterion + Catechol <-> S-adenosyl-L-homocysteine zwitterion + guaiacol + 2 H+ in the cytosol. S-adenosyl-L-methionine:catechol O-methyltransferase (2.1.1.6), encoded by KJX93578.

Synthesis and degradation of ketone bodies
- acetoacetyl-CoA(4-) + acetyl-CoA(4-) + H2O -> coenzyme A(4-) + H+ + (S)-3-hydroxy-3-methylglutaryl-CoA in the cytosol. acetyl-CoA:acetoacetyl-CoA C-acetyltransferase (thioester-hydrolysing. carboxymethyl-forming) (2.3.3.10), encoded by KJX96410.

N-Glycan biosynthesis
- dolichyl phosphate + GDP-alpha-D-mannose(2-) -> dolichyl D-mannosyl phosphate + GDP(3-) + 2 H+ in the cytosol. GDPmannose:dolichyl-phosphate O-D-mannosyltransferase (2.4.1.83), encoded by KJY01351.

Tryptophan metabolism
- 2-oxoglutarate + L-tryptophan zwitterion -> L-glutamate + 3-(indol-3-yl)pyruvate in the cytosol. L-Tryptophan:2-oxoglutarate aminotransferase (2.6.1.27), encoded by KJX93564.

sedoheptulose bisphosphate bypass
- ATP(4-) + sedoheptulose 7-phosphate(2-) -> ADP(3-) + H+ + sedoheptulose 1,7-bisphosphate(4-) in the cytosol. phosphofructokinase (2.7.1.11), encoded by KJX94440.

inositol diphosphates biosynthesis
- ATP(4-) + H+ + 1-diphospho-1D-myo-inositol 2,3,4,5,6-pentakisphosphate(13-) -> ADP(3-) + 1,5-bis(diphospho)-1D-myo-inositol 2,3,4,6-tetrakisphosphate(13-) in the cytosol. ATP:1D-myo-inositol 1-diphosphate 2.3.4.5.6-pentakisphosphate 5-phosphotransferase (2.7.4.21), encoded by KJX95638.

Pentose and glucuronate interconversions
- alpha-D-glucose 1-phosphate(2-) + H+ + UTP(4-) -> diphosphate(3-) + UDP-D-glucose(2-) in the cytosol. UTP:D-glucose-1-phosphate uridylyltransferase (2.7.7.9|2.7.7.64), encoded by KJX92200.

Ether lipid metabolism
- 1,2-diacyl-sn-glycerol + CDP-choline(1-) -> CMP(2-) + 1,2-diacyl-sn-glycero-3-phosphocholine in the cytosol. (2.7.8.2), encoded by KJX98247.

NAD/NADH phosphorylation and dephosphorylation
- H2O + NADPH(4-) -> NADH(2-) + phosphate in the cytosol. (3.1.3.-), no gene assigned.

superpathway of chorismate metabolism
- GTP(4-) + H2O -> 7,8-dihydroneopterin 3'-triphosphate(4-) + formate + H+ in the cytosol. GTP 7,8-8,9-dihydrolase(3.5.4.16), encoded by KJY02204.

(aminomethyl)phosphonate degradation
- H2O + diphosphate(3-) -> H+ + 2 phosphate in the mitochondrion. diphosphate phosphohydrolase (3.6.1.1), encoded by KJY00191.
- H2O + diphosphate(3-) -> H+ + 2 phosphate in the endoplasmic reticulum. diphosphate phosphohydrolase (3.6.1.1), encoded by KJY00191.

pyruvate fermentation to ethanol II
- H+ + pyruvate -> acetaldehyde + CO2 in the cytosol. pyruvate carboxy-lyase (acetaldehyde-forming) (4.1.1.1), encoded by KJX98906.

pyruvate fermentation to acetoin III
- acetaldehyde + H+ + pyruvate -> (R)-acetoin + CO2 in the cytosol. pyruvate decarboxylase facilitated (4.1.1.1), encoded by KJX98906.

Benzoate degradation
- 2,3-dihydroxybenzoate + H+ -> Catechol + CO2 in the cytosol. 2.3-dihydroxybenzoate carboxy-lyase (4.1.1.46), encoded by KJX97061.

Vitamin B6 metabolism
- D-glyceraldehyde 3-phosphate(2-) + L-glutamine zwitterion + aldehydo-D-ribose 5-phosphate(2-) <-> L-glutamate + 3 H2O + H+ + phosphate + pyridoxal 5'-phosphate(2-) in the cytosol. D-ribulose 5-phosphate.D-glyceraldehyde 3-phosphate pyridoxal 5'-phosphate-lyase (4.3.3.6), encoded by KJX96754.

formaldehyde assimilation I (serine pathway)
- H2O + (6R)-5,10-methylenetetrahydrofolate(2-) -> formaldehyde + (6S)-5,6,7,8-tetrahydrofolate in the cytosol. spontaneous, no gene assigned.